GDP-L-fucose biosynthesis via de novo pathway in Runella slithyformis DSM 19594

Class: Nucleotide-sugar biosynthesis. Proteins placed by automatic annotation (unreviewed entries).

Sub-pathway: GDP-L-fucose from GDP-alpha-D-mannose
Step 2 of 2: GDP-L-fucose synthase (EC 1.1.1.271). Genes: fcl (Runsl_2206, A0A7U4E5M2)
  GDP-beta-L-fucose + NADP(+) = GDP-4-dehydro-alpha-D-rhamnose + NADPH + H(+) [RHEA:18885]
